Organism: Natranaeroarchaeum sulfidigenes AArc-S, genome GCF_017094485.1 (Euryarchaeota); 6 of 16 orthologous groups of one pathway present.

- RsmA, 16S rRNA A1518 and A1519 N6-dimethyltransferase RsmA/KsgA/DIM1 (COG0030; EC 2.1.1.182): AArcS_RS07475 (WP_238479858.1, 282 aa)
- RsmB, 16S rRNA C967 or C1407 C5-methylase, RsmB/RsmF family (COG0144; EC 2.1.1.176): AArcS_RS11125 (WP_238477489.1, 310 aa)
- Nop10, rRNA maturation protein Nop10 (COG2260): AArcS_RS00525 (WP_238478479.1, 1190 aa), AArcS_RS09250 (WP_238477137.1, 60 aa)
- Tsr3, rRNA processing protein Tsr3, pseudoU aminocarboxypropyltransferase (COG2042; EC 2.5.1.-): AArcS_RS00160 (WP_238478413.1, 165 aa)
- GAR1, rRNA processing protein Gar1 (COG3277): AArcS_RS06255 (WP_238479624.1, 76 aa)
- RlmE, 16S rRNA U1369 methylase RlmE/FtsJ (COG0293): AArcS_RS15325 (WP_238478289.1, 255 aa)
Not found in this genome: RsmC (COG2813), RsmD (COG0742), RsmE (COG1385), RsmG (COG0357), RmsH (COG0275), RsmI (COG0313), RimM (COG0806), RsuA (COG1187), IMP4 (COG2136), YbeY (COG0319)

Pathway or system: 16S rRNA modification.
